# Protein homeostasis > proteolysis > metallopeptidase activities > FtsH endopeptidase activities > FtsH mitochondrial protease complexes > component FtsH4/11

Organism: Glycine max
Source: MapMan bin assignment (PLAZA 5.0)

Genes assigned to this bin (6):
LOC100794322 LOC100776957 LOC100784979 LOC100808349 LOC100814187 LOC100815980

Identifier: 19.4.5.8.1.1
Parent bin: Protein homeostasis > proteolysis > metallopeptidase activities > FtsH endopeptidase activities > FtsH mitochondrial protease complexes
